L-arabinose degradation via L-ribulose in Sediminibacillus halophilus

Class: Carbohydrate degradation. Proteins placed by automatic annotation (unreviewed entries).

Sub-pathway: D-xylulose 5-phosphate from L-arabinose (bacterial route)
Step 1 of 3: L-arabinose isomerase (EC 5.3.1.4). Genes: araA (SAMN05216244_2628, A0A1G9TMH2)
  beta-L-arabinopyranose = L-ribulose [RHEA:14821]
Step 2 of 3: ribulokinase (EC 2.7.1.16). Genes: araB (SAMN05216244_2075, A0A1G9RPJ2)
  D-ribulose + ATP = D-ribulose 5-phosphate + ADP + H(+) [RHEA:17601]
  L-ribulose + ATP = L-ribulose 5-phosphate + ADP + H(+) [RHEA:22072]
